S-adenosylmethioninamine biosynthesis in Ophiocordyceps polyrhachis-furcata BCC 54312

Class: Amine and polyamine biosynthesis. Proteins placed by automatic annotation (unreviewed entries).

Other members. Genes: L249_7741 (A0A367LBJ8)
